Pathway: Lipopolysaccharide biosynthesis - Morus notabilis
KEGG pathway mnt00540
Organism: Morus notabilis (Eukaryotes > Plants > Eudicots > Mulberry family)
Projected from a reference pathway through KEGG orthologs, so not all of it need apply to this organism.
Only part of this genome's gene assignments is listed here.
Class: Metabolism > Glycan biosynthesis and metabolism

KDO2-lipid A biosynthesis, Raetz pathway, LpxL-LpxM type (module M00060, partly present)
(1) UDP-N-acetyl-alpha-D-glucosamine => UDP-3-O-(3-hydroxytetradecanoyl)-N-acetylglucosamine. (3R)-3-Hydroxytetradecanoyl-[acyl-carrier protein] + UDP-N-acetyl-alpha-D-glucosamine <=> Acyl-carrier protein + UDP-3-O-(3-hydroxytetradecanoyl)-N-acetylglucosamine (R04567, EC 2.3.1.129). Catalysed by UDP-N-acetylglucosamine acyltransferase: 21409881.
(2) UDP-3-O-(3-hydroxytetradecanoyl)-N-acetylglucosamine => UDP-3-O-(3-hydroxytetradecanoyl)-D-glucosamine. UDP-3-O-(3-hydroxytetradecanoyl)-N-acetylglucosamine + H2O <=> UDP-3-O-(3-hydroxytetradecanoyl)-D-glucosamine + Acetate (R04587, EC 3.5.1.108). Catalysed by UDP-3-O-[3-hydroxymyristoyl] N-acetylglucosamine deacetylase: 21384996.
(3) UDP-3-O-(3-hydroxytetradecanoyl)-D-glucosamine => UDP-2,3-bis(3-hydroxytetradecanoyl)glucosamine. UDP-3-O-(3-hydroxytetradecanoyl)-D-glucosamine + (3R)-3-Hydroxytetradecanoyl-[acyl-carrier protein] <=> UDP-2,3-bis(3-hydroxytetradecanoyl)glucosamine + Acyl-carrier protein (R04550, EC 2.3.1.191). Catalysed by UDP-3-O-[3-hydroxymyristoyl] glucosamine N-acyltransferase: 21397949.
(4) UDP-2,3-bis(3-hydroxytetradecanoyl)glucosamine => Lipid X. Reaction R04549.
(5) UDP-2,3-bis(3-hydroxytetradecanoyl)glucosamine + Lipid X => Lipid A disaccharide. UDP-2,3-bis(3-hydroxytetradecanoyl)glucosamine + Lipid X <=> UDP + Lipid A disaccharide (R04606, EC 2.4.1.182). Catalysed by lipid-A-disaccharide synthase: 21393156.
(6) Lipid A disaccharide => 2,3,2'3'-Tetrakis(3-hydroxytetradecanoyl)-D-glucosaminyl-1,6-beta-D-glucosamine 1,4'-bisphosphate. ATP + Lipid A disaccharide <=> ADP + 2,3,2'3'-Tetrakis(3-hydroxytetradecanoyl)-D-glucosaminyl-1,6-beta-D-glucosamine 1,4'-bisphosphate (R04657, EC 2.7.1.130). Catalysed by tetraacyldisaccharide 4'-kinase: 21391477.
(7) 2,3,2'3'-Tetrakis(3-hydroxytetradecanoyl)-D-glucosaminyl-1,6-beta-D-glucosamine 1,4'-bisphosphate => 3-Deoxy-D-manno-octulosonyl-lipid IV(A). 2,3,2'3'-Tetrakis(3-hydroxytetradecanoyl)-D-glucosaminyl-1,6-beta-D-glucosamine 1,4'-bisphosphate + CMP-3-deoxy-D-manno-octulosonate <=> 3-Deoxy-D-manno-octulosonyl-lipid IV(A) + CMP (R04658, EC 2.4.99.12). Catalysed by 3-deoxy-D-manno-octulosonic-acid transferase: 21395980.
(8) 3-Deoxy-D-manno-octulosonyl-lipid IV(A) => KDO2-lipid IVA. 3-Deoxy-D-manno-octulosonyl-lipid IV(A) + CMP-3-deoxy-D-manno-octulosonate <=> KDO2-lipid IVA + CMP (R05074, EC 2.4.99.13). Catalysed by 3-deoxy-D-manno-octulosonic-acid transferase: 21395980.
(9) KDO2-lipid IVA => Lauroyl-KDO2-lipid IV(A). Reaction R05146.
(10) Lauroyl-KDO2-lipid IV(A) => KDO2-lipid A. Reaction R05075.

Further reactions
3-Deoxy-D-manno-octulosonyl-lipid IV(A) + CMP-3-deoxy-D-manno-octulosonate <=> Di[3-deoxy-D-manno-octulosonyl]-lipid IV(A) + CMP (R06285, EC 2.4.99.13). Catalysed by 3-deoxy-D-manno-octulosonic-acid transferase: 21395980.
